Lipopolysaccharide biosynthesis in Flavobacterium amnicola

Class: Bacterial outer membrane biogenesis. Proteins placed by automatic annotation (unreviewed entries).

Member: 3-deoxy-8-phosphooctulonate synthase (EC 2.5.1.55). Genes: EQG63_06905 (A0A4Q1K2B4)
  D-arabinose 5-phosphate + phosphoenolpyruvate + H2O = 3-deoxy-alpha-D-manno-2-octulosonate-8-phosphate + phosphate [RHEA:14053]
